KDO(2)-lipid A biosynthesis in Desulfobulbus oralis

Class: Glycolipid biosynthesis. Proteins placed by automatic annotation (unreviewed entries).

Other members. Genes: acpP (CAY53_00345, A0A2L1GKC8)
